# Valine, leucine and isoleucine biosynthesis - Anopheles moucheti
KEGG pathway amou00290
Organism: Anopheles moucheti (Eukaryotes > Animals > Insects > Diptera)
Derived from the reference map by orthology, which does not show that the pathway is active here.
Only part of this genome's gene assignments is listed here.
Class: Metabolism > Amino acid metabolism

## Reactions
  3-Methyl-2-oxobutanoic acid => L-Valine. L-Valine + 2-Oxoglutarate <=> 3-Methyl-2-oxobutanoic acid + L-Glutamate (R01214, EC 2.6.1.42). Catalysed by branched-chain amino acid aminotransferase: Bcat (128306424).
  (S)-3-Methyl-2-oxopentanoic acid => L-Isoleucine. L-Isoleucine + 2-Oxoglutarate <=> (S)-3-Methyl-2-oxopentanoic acid + L-Glutamate (R02199, EC 2.6.1.42). Catalysed by branched-chain amino acid aminotransferase: Bcat.
  L-Threonine => 2-Oxobutanoate. L-Threonine <=> 2-Oxobutanoate + Ammonia (R00996, EC 4.3.1.19). Catalysed by threonine dehydratase: 128297921.
  L-Leucine <=> 4-Methyl-2-oxopentanoate. L-Leucine + 2-Oxoglutarate <=> 4-Methyl-2-oxopentanoate + L-Glutamate (R01090, EC 2.6.1.42). Catalysed by branched-chain amino acid aminotransferase: Bcat.
